Organism: Labilibaculum manganireducens. Proteins placed by automatic annotation (unreviewed entries).

Sub-pathway: menaquinol from 1,4-dihydroxy-2-naphthoate
Step 1 of 2: 1,4-dihydroxy-2-naphthoate polyprenyltransferase (EC 2.5.1.74). Genes: menA (BZG01_15920, A0A2N3HZ32)
  an all-trans-polyprenyl diphosphate + 1,4-dihydroxy-2-naphthoate + H(+) = a 2-demethylmenaquinol + CO2 + diphosphate [RHEA:26478]
Step 2 of 2: demethylmenaquinone methyltransferase (EC 2.1.1.163). Genes: menG (BZG01_05225, A0A2N3ID61)
  a 2-demethylmenaquinol + S-adenosyl-L-methionine = a menaquinol + S-adenosyl-L-homocysteine + H(+) [RHEA:42640]

Not placed at a step:
Member: 2-succinyl-5-enolpyruvyl-6-hydroxy-3-cyclohexene-1-carboxylic-acid synthase (EC 2.2.1.9). Genes: menD (BZG01_15870, A0A2N3HZ20)
  isochorismate + 2-oxoglutarate + H(+) = 5-enolpyruvoyl-6-hydroxy-2-succinyl-cyclohex-3-ene-1-carboxylate + CO2 [RHEA:25593]
Member: 1,4-dihydroxy-2-naphthoyl-CoA synthase (EC 4.1.3.36). Genes: menB (BZG01_15875, A0A2N3HZ84)
  2-succinylbenzoyl-CoA + H(+) = 1,4-dihydroxy-2-naphthoyl-CoA + H2O [RHEA:26562]

Pathway: menaquinone biosynthesis (quinol/quinone metabolism) in Labilibaculum manganireducens.
